L-proline degradation into L-glutamate in Mycobacterium nebraskense

Class: Amino-acid degradation. Proteins placed by automatic annotation (unreviewed entries).

Sub-pathway: L-glutamate from L-proline
Step 1 of 2: proline dehydrogenase (EC 1.5.5.2). Genes: AWC17_22570 (A0A1X2A2N0)
  L-proline + a quinone = (S)-1-pyrroline-5-carboxylate + a quinol + H(+) [RHEA:23784]
Step 2 of 2: L-glutamate gamma-semialdehyde dehydrogenase (EC 1.2.1.88). Genes: AWC17_22565 (A0A1X2A1M8)
  L-glutamate 5-semialdehyde + NAD(+) + H2O = L-glutamate + NADH + 2 H(+) [RHEA:30235]
